MapMan bin: External stimuli response > temperature > heat response > cytosolic chaperone (Hsp101)
Species: Pisum sativum
Database: MapMan bin assignment (PLAZA 5.0)
Identifier: 26.4.2.3
Parent bin: External stimuli response > temperature > heat response

Genes assigned to this bin (2):
- Psat4g047480
- Psat4g050520
